Organism: Liquorilactobacillus mali LM596, genome GCF_009184705.1 (Bacilli); 6 of 12 orthologous groups of one pathway present.

- RlmH, 23S rRNA pseudoU1915 N3-methylase RlmH (COG1576; EC 2.1.1.177): LM596_RS00220 (WP_003690822.1, 159 aa)
  pseudouridine(1915) in 23S rRNA + S-adenosyl-L-methionine = N(3)-methylpseudouridine(1915) in 23S rRNA + S-adenosyl-L-homocysteine + H(+)
- RlmK, 23S rRNA G2069 N7-methylase RlmK or C1962 C5-methylase RlmI (COG1092; EC 2.1.1.264): LM596_RS08855 (WP_003687646.1, 395 aa)
  guanosine(2069) in 23S rRNA + S-adenosyl-L-methionine = N(2)-methylguanosine(2069) in 23S rRNA + S-adenosyl-L-homocysteine + H(+)
- RlmL, 23S rRNA G2445 N2-methylase RlmL (COG0116; EC 2.1.1.173): LM596_RS07085 (WP_003689879.1, 379 aa)
  guanosine(2445) in 23S rRNA + S-adenosyl-L-methionine = N(2)-methylguanosine(2445) in 23S rRNA + S-adenosyl-L-homocysteine + H(+)
- RluA, 23S rRNA- or tRNA-specific pseudouridine synthase RluA (COG0564; EC 5.4.99.28;EC 5.4.99.29): LM596_RS01565 (WP_003689197.1, 289 aa), LM596_RS03550 (WP_003688053.1, 300 aa), LM596_RS04170 (WP_003688138.1, 301 aa)
  uridine(32) in tRNA = pseudouridine(32) in tRNA; uridine(746) in 23S rRNA = pseudouridine(746) in 23S rRNA
- MrnC, 23S rRNA maturation mini-RNase III (COG1939; EC 3.1.26.-): LM596_RS02940 (WP_003688900.1, 134 aa)
- YhaM, 23S rRNA maturation 3'-5' exoribonuclease YhaM (COG3481): LM596_RS03660 (WP_003688027.1, 318 aa)
Not found in this genome: RlmE (COG0293), RlmF (COG3129), RlmJ (COG2961), RlmM (COG2933), RlmN (COG0820), RlhA (COG0826)

Pathway or system: 23S rRNA modification.
